# Cytoskeleton organisation > microtubular network > microtubule dynamics > microtubule (MT) plus-end-tracking > MT plus-end-tracking protein (SPR1)

Organism: Trifolium pratense
Source: MapMan bin assignment (PLAZA 5.0)

Genes assigned to this bin (2):
- TPR.G24467
- TPR.G588

Identifier: 20.1.5.1.3
Parent bin: Cytoskeleton organisation > microtubular network > microtubule dynamics > microtubule (MT) plus-end-tracking
